# LPERR03G32000 targets

Organism: Leersia perrieri
Source: PlantRegMap
Method: promoter motif matches that lie in conserved elements or pass the FunTFBS conservation filter

Targets with a functional binding site (FunTFBS) (19):
LPERR09G02380, LPERR07G03640, LPERR05G22480, LPERR01G00710, LPERR03G31570, LPERR01G06480, LPERR09G15300, LPERR06G09040, LPERR10G14640, LPERR12G12230, LPERR07G23460, LPERR06G16970, LPERR07G19820, LPERR05G23040, LPERR11G06620, LPERR04G17420, LPERR01G05560, LPERR07G15950, LPERR09G11760

Targets with a motif in a conserved element (90):
LPERR11G17100, LPERR01G05380, LPERR06G21170, LPERR01G34140, LPERR07G19920, LPERR01G28980, LPERR03G31770, LPERR03G09070, LPERR02G17500, LPERR10G13350, LPERR03G24070, LPERR03G06570, LPERR02G27020, LPERR02G21340, LPERR03G07780, LPERR11G20470, LPERR05G03900, LPERR06G14330, LPERR05G05460, LPERR01G15300, LPERR02G16420, LPERR11G12340, LPERR04G24230, LPERR07G05940, LPERR03G06560,
LPERR02G06430, LPERR07G09880, LPERR12G16300, LPERR05G08530, LPERR07G22390, LPERR05G11660, LPERR02G09580, LPERR09G03450, LPERR05G14220, LPERR11G04670, LPERR01G20870, LPERR04G09100, LPERR02G31870, LPERR03G11290, LPERR03G05550, LPERR03G32730, LPERR05G05350, LPERR06G19070, LPERR09G09990, LPERR05G21930, LPERR12G03340, LPERR11G12700, LPERR10G08090, LPERR01G07370, LPERR11G02790,
LPERR02G04210, LPERR03G34560, LPERR08G12540, LPERR03G34300, LPERR03G23010, EPlLPEG00000001376, LPERR04G20460, LPERR04G14990, LPERR06G05720, LPERR07G19250, EPlLPEG00000001454, LPERR11G15300, LPERR07G18800, LPERR03G30480, LPERR04G03380, LPERR05G04980, LPERR07G02160, LPERR02G21640, LPERR07G17330, LPERR01G07510, LPERR03G31250, LPERR06G03970, LPERR01G29540, LPERR08G20170, LPERR05G21800,
LPERR05G14950, LPERR05G03060, LPERR03G14820, LPERR10G11990, LPERR08G06830, LPERR07G19240, LPERR01G24140, LPERR07G19810, LPERR04G21990, LPERR02G23180, LPERR07G22750, LPERR03G18540, EPlLPEG00000001488, LPERR02G00940, LPERR01G04800
